L-serine biosynthesis in Methanosarcina mazei Go1

Class: Amino-acid biosynthesis. Proteins placed by automatic annotation (unreviewed entries).

Sub-pathway: L-serine from 3-phospho-D-glycerate
Step 1 of 3: phosphoglycerate dehydrogenase (EC 1.1.1.95). Genes: MM_1753 (Q8PW48)
  (2R)-3-phosphoglycerate + NAD(+) = 3-phosphooxypyruvate + NADH + H(+) [RHEA:12641]

Not placed at a step:
Other members. Genes: MM_1107 (Q8PXV9)
